Organism: Triticum turgidum
Source: MapMan bin assignment (PLAZA 5.0)

Phase (11):
TRITD1Av1G144780, TRITD1Bv1G136930, TRITD2Av1G286120, TRITD2Bv1G254300, TRITD3Av1G184400, TRITD3Bv1G166520, TRITD6Av1G061380, TRITD6Av1G131740, TRITD6Bv1G070920, TRITD6Bv1G126670, TRITD7Bv1G133650

Transfer phase (12):
TRITD2Av1G254390, TRITD5Av1G203640, TRITD5Av1G209670, TRITD5Bv1G021480, TRITD5Bv1G199360, TRITD5Bv1G206260, TRITD7Av1G238980, TRITD7Av1G239000, TRITD7Av1G258560, TRITD7Bv1G188100, TRITD7Bv1G188110, TRITD7Bv1G208800

MapMan bin: Coenzyme metabolism > iron-sulfur cluster assembly machinery > cytosolic CIA system
Identifier: 7.11.3
Parent bin: Coenzyme metabolism > iron-sulfur cluster assembly machinery
Child terms with annotated genes: Coenzyme metabolism > iron-sulfur cluster assembly machinery > cytosolic CIA system > assembly phase (11); Coenzyme metabolism > iron-sulfur cluster assembly machinery > cytosolic CIA system > transfer phase (12)
